One subsystem of EMBL GEMs Pseudooceanicola batsensis HTCC2597, a genome-scale metabolic model of Pseudooceanicola batsensis HTCC2597: 19 reactions and 22 genes.
The model file names no subsystems; reactions are grouped by the subsystem or pathway that their identifiers have in BiGG, VMH, KEGG or MetaCyc, so a group may be only a fragment of its pathway.

1. 3-hydroxyisobutyryl-CoA hydrolase, EC 3.1.2.4
   H2O + (S)-3-Hydroxyisobutyryl-CoA => CoA + H+ + 3-Hydroxy-2-methylpropanoate  (cytosol)
   Genes: WP_009804628.1

2. 3-hydroxyisobutyrate dehydrogenase, EC 1.1.1.35
   NAD+ + 3-Hydroxy-2-methylpropanoate => H+ + NADH + (S)-Methylmalonate semialdehyde  (cytosol)
   Genes: WP_009803828.1 or WP_009804549.1

3. Acetolactate synthase, EC 2.2.1.6
   H+ + 2 Pyruvate => (S)-2-Acetolactate + CO2  (cytosol)
   Genes: WP_040609443.1 or (WP_009804649.1 and WP_009804650.1)

4. Ketol-acid reductoisomerase (2,3-dihydroxy-3-methylbutanoate), EC 1.1.1.86
   (R)-2,3-Dihydroxy-3-methylbutanoate + NADP+ <=> (S)-2-Acetolactate + H+ + NADPH  (cytosol)
   Genes: WP_009805622.1

5. Acyl CoA dehydrogenase  isobutyryl CoA, EC 1.3.99.2
   O2 + 2 Isobutyryl-CoA => 2 H2O + 2 2-Methylprop-2-enoyl-CoA  (cytosol)
   Genes: WP_007120593.1

6. Dihydroxy-acid dehydratase (2,3-dihydroxy-3-methylbutanoate), EC 4.2.1.9
   (R)-2,3-Dihydroxy-3-methylbutanoate => 3-Methyl-2-oxobutanoate + H2O  (cytosol)
   Genes: WP_009806368.1 or WP_009806394.1

7. 2-isopropylmalate synthase, EC 2.3.3.13
   3-Methyl-2-oxobutanoate + Acetyl-CoA + H2O => 3-Carboxy-3-hydroxy-4-methylpentanoate + CoA + H+  (cytosol)
   Genes: WP_009805134.1 or WP_009805679.1

8. 2-isopropylmalate hydratase, EC 4.2.1.33
   2-Isopropylmaleate + H2O <=> 3-Carboxy-3-hydroxy-4-methylpentanoate  (cytosol)
   Genes: WP_009806984.1 or (WP_009803753.1 and WP_009806984.1) or (WP_009806984.1 and WP_009806985.1)

9. Valine transaminase, EC 2.6.1.6
   2-Oxoglutarate + L-Valine <=> 3-Methyl-2-oxobutanoate + L-Glutamate  (cytosol)
   Genes: WP_009806550.1 or WP_009806693.1

10. Isoleucine transaminase, EC 2.6.1.42
   2-Oxoglutarate + L-Isoleucine <=> (S)-3-Methyl-2-oxopentanoate + L-Glutamate  (cytosol)
   Genes: WP_009806550.1

11. Leucine transaminase, EC 2.6.1.67
   2-Oxoglutarate + L-Leucine <=> 4-Methyl-2-oxopentanoate + L-Glutamate  (cytosol)
   Genes: WP_009806550.1 or WP_009806693.1

12. Leucine transaminase (irreversible), EC 2.6.1.67
   4-Methyl-2-oxopentanoate + L-Glutamate => 2-Oxoglutarate + L-Leucine  (cytosol)
   Genes: WP_009806484.1 or WP_009806550.1

13. 3-isopropylmalate dehydrogenase, EC 1.1.1.85
   3-Carboxy-2-hydroxy-4-methylpentanoate + NAD+ => 3-Carboxy-4-methyl-2-oxopentanoate + H+ + NADH  (cytosol)
   Genes: WP_009806989.1

14. 2-Oxo-4-methyl-3-carboxypentanoate decarboxylation, EC 1.1.1.85
   3-Carboxy-4-methyl-2-oxopentanoate + H+ => 4-Methyl-2-oxopentanoate + CO2  (cytosol)
   Genes: none (spontaneous)

15. 3-isopropylmalate dehydratase, EC 4.2.1.33
   3-Carboxy-2-hydroxy-4-methylpentanoate <=> 2-Isopropylmaleate + H2O  (cytosol)
   Genes: WP_009806984.1 or (WP_009803753.1 and WP_009806984.1) or (WP_009806984.1 and WP_009806985.1)

16. L-threonine deaminase, EC 4.3.1.19
   L-Threonine => 2-Oxobutanoate + Ammonium  (cytosol)
   Genes: WP_009806561.1 or WP_040609865.1 or WP_084658941.1

17. 2-aceto-2-hydroxybutanoate synthase, EC 2.2.1.6
   2-Oxobutanoate + H+ + Pyruvate => (S)-2-Aceto-2-hydroxybutanoate + CO2  (cytosol)
   Genes: WP_009804649.1 and WP_009804650.1

18. Ketol-acid reductoisomerase (2-Acetolactate), EC 1.1.1.86
   (S)-2-Aceto-2-hydroxybutanoate + H+ + NADPH <=> (R)-2,3-Dihydroxy-3-methylpentanoate + NADP+  (cytosol)
   Genes: WP_009805622.1

19. Dihydroxy-acid dehydratase (2,3-dihydroxy-3-methylpentanoate), EC 4.2.1.9
   (R)-2,3-Dihydroxy-3-methylpentanoate => (S)-3-Methyl-2-oxopentanoate + H2O  (cytosol)
   Genes: WP_009806368.1 or WP_009806394.1

Genes: WP_009804628.1, WP_009804649.1, WP_009804650.1, WP_040609443.1, WP_007120593.1, WP_009806368.1, WP_009806394.1, WP_009803828.1, WP_009804549.1, WP_009806550.1, WP_009806989.1, WP_009806984.1, WP_009803753.1, WP_009806985.1, WP_009805134.1, WP_009805679.1, WP_009805622.1, WP_009806693.1, WP_009806484.1, WP_009806561.1, WP_040609865.1, WP_084658941.1

Subsystem: Valine, leucine, and isoleucine metabolism